L-arabinan degradation in Siphonobacter curvatus

Class: Glycan metabolism. Proteins placed by automatic annotation (unreviewed entries).

Other members. Genes: C5O19_02670 (A0A2S7ILS0)
